L-phenylalanine biosynthesis in Ditibartonella apihabitans

Class: Amino-acid biosynthesis. Proteins placed by automatic annotation (unreviewed entries).

Sub-pathway: phenylpyruvate from prephenate
Step 1 of 1: prephenate dehydratase (EC 4.2.1.51). Genes: BBC0178_003110 (A0A1U9M928)
  prephenate + H(+) = 3-phenylpyruvate + CO2 + H2O [RHEA:21648]
